L-threonine biosynthesis in Bifidobacterium aemilianum

Class: Amino-acid biosynthesis. Proteins placed by automatic annotation (unreviewed entries).

Sub-pathway: L-threonine from L-aspartate
Step 1 of 5: aspartate kinase (EC 2.7.2.4). Genes: CRD60_07885 (A0A366K681), CRD60_07880 (A0A366K7V9)
  L-aspartate + ATP = 4-phospho-L-aspartate + ADP [RHEA:23776]
Step 2 of 5: aspartate-semialdehyde dehydrogenase (EC 1.2.1.11). Genes: asd (CRD60_07890, A0A366K6E6)
  L-aspartate 4-semialdehyde + phosphate + NADP(+) = 4-phospho-L-aspartate + NADPH + H(+) [RHEA:24284]
Step 3 of 5: homoserine dehydrogenase (EC 1.1.1.3). Genes: CRD60_05310 (A0A366K7K9)
  L-homoserine + NAD(+) = L-aspartate 4-semialdehyde + NADH + H(+) [RHEA:15757]
  L-homoserine + NADP(+) = L-aspartate 4-semialdehyde + NADPH + H(+) [RHEA:15761]
Step 4 of 5: homoserine kinase (EC 2.7.1.39). Genes: thrB (CRD60_05305, A0A366K918)
  L-homoserine + ATP = O-phospho-L-homoserine + ADP + H(+) [RHEA:13985]
